Gut microbiome atlas model msp_0217: genome-scale metabolic model of Bacteroides ndongoniae (metagenomic species pangenome msp_0217)
An automatically built model of a metagenomic species pangenome from the Human Gut Microbiome Atlas. It has no gene rules.

The model has 1816 reactions, 1696 metabolites and 0 genes. Metabolites by compartment: cytosol 1541, boundary 151, extracellular 3, extracellularC 1.
The model file names no subsystems; reactions are grouped by the subsystem or pathway that their identifiers have in BiGG, VMH, KEGG or MetaCyc, so a group may be only a fragment of its pathway.

Subsystems (reactions, genes):
- Reactions with no subsystem: 543, 0
- Transport: 164, 0
- Exchange and demand reactions: 142, 0
- Purine metabolism: 79, 0
- Pyrimidine metabolism: 53, 0
- Fatty acid biosynthesis: 47, 0
- Porphyrin and chlorophyll metabolism: 39, 0
- Galactose metabolism: 26, 0
- Glycine, serine and threonine metabolism: 24, 0
- Pentose and glucuronate interconversions: 22, 0
- Cysteine and methionine metabolism: 21, 0
- Arginine and proline metabolism: 21, 0
- Amino sugar and nucleotide sugar metabolism: 20, 0
- Nicotinate and nicotinamide metabolism: 19, 0
- Phenylalanine, tyrosine and tryptophan biosynthesis: 19, 0
- Glycolysis / Gluconeogenesis: 18, 0
- Aminoacyl-tRNA biosynthesis: 18, 0
- Starch and sucrose metabolism: 17, 0
- Alanine, aspartate and glutamate metabolism: 17, 0
- Folate biosynthesis: 16, 0
- One carbon pool by folate: 16, 0
- Terpenoid backbone biosynthesis: 16, 0
- Lysine biosynthesis: 15, 0
- Pentose phosphate pathway: 15, 0
- Histidine metabolism: 15, 0
- Fructose and mannose metabolism: 14, 0
- Pantothenate and CoA biosynthesis: 13, 0
- Glyoxylate and dicarboxylate metabolism: 13, 0
- Pyruvate metabolism: 13, 0
- Valine, leucine and isoleucine biosynthesis: 13, 0
- Peptidoglycan biosynthesis: 13, 0
- Lipopolysaccharide biosynthesis: 13, 0
- Propanoate metabolism: 12, 0
- Glycerolipid metabolism: 12, 0
- Butanoate metabolism: 12, 0
- Drug metabolism - other enzymes: 12, 0
- Riboflavin metabolism: 11, 0
- Glycerophospholipid metabolism: 11, 0
- Thiamine metabolism: 10, 0
- Ubiquinone and other terpenoid-quinone biosynthesis: 10, 0
- Steroid hormone biosynthesis: 10, 0
- Primary bile acid biosynthesis: 10, 0
- Citrate cycle (TCA cycle): 9, 0
- Vitamin B6 metabolism: 8, 0
- Fatty Acid Degradation: 8, 0
- Streptomycin biosynthesis: 7, 0
- Phenylalanine metabolism: 7, 0
- Valine, leucine and isoleucine degradation: 7, 0
- Sphingolipid metabolism: 7, 0
- Tyrosine metabolism: 6, 0
- Nitrogen metabolism: 5, 0
- beta-Alanine metabolism: 5, 0
- Methane metabolism: 5, 0
- Tryptophan metabolism: 5, 0
- Biotin metabolism: 5, 0
- Inositol phosphate metabolism: 5, 0
- Benzoate degradation: 5, 0
- Lysine degradation: 4, 0
- Glutathione metabolism: 4, 0
- L-idonate degradation: 4, 0
- D-Glutamine and D-glutamate metabolism: 3, 0
- Sulfur metabolism: 3, 0
- Phosphonate and phosphinate metabolism: 3, 0
- Aminobenzoate degradation: 3, 0
- Ether lipid metabolism: 3, 0
- Selenocompound metabolism: 3, 0
- Ascorbate and aldarate metabolism: 3, 0
- Nitrotoluene degradation: 3, 0
- Taurine and hypotaurine metabolism: 2, 0
- D-Alanine metabolism: 2, 0
- Synthesis and degradation of ketone bodies: 2, 0
- Carbon fixation in photosynthetic organisms: 2, 0
- C5-Branched dibasic acid metabolism: 2, 0
- Cyanoamino acid metabolism: 2, 0
- Penicillin and cephalosporin biosynthesis: 2, 0
- Phenylpropanoid biosynthesis: 2, 0
- Butirosin and neomycin biosynthesis: 2, 0
- adenosylcobalamin biosynthesis II (aerobic): 2, 0
- tetrahydropteridine recycling: 2, 0
- Glycosphingolipid biosynthesis - ganglio series: 2, 0
- Lipoic acid metabolism: 2, 0
- superpathway of fatty acid biosynthesis II (plant): 2, 0
- Retinol metabolism: 2, 0
- (aminomethyl)phosphonate degradation: 1, 0
- Tropane, piperidine and pyridine alkaloid biosynthesis: 1, 0
- nylon-6 oligomer degradation: 1, 0
- pyruvate fermentation to acetate and lactate I: 1, 0
- superoxide radicals degradation: 1, 0
- glucose and glucose-1-phosphate degradation: 1, 0
- Carbon fixation pathways in prokaryotes: 1, 0
- superpathway of chorismate metabolism: 1, 0
- S-methyl-5-thio-alpha-D-ribose 1-phosphate degradation II: 1, 0
- sorbitol biosynthesis II: 1, 0
- beta-alanine biosynthesis II: 1, 0
- glycerol degradation V: 1, 0
- choline-O-sulfate degradation: 1, 0
- superpathway of (Kdo)2-lipid A biosynthesis: 1, 0
- D-arabinose degradation II: 1, 0
- 4-hydroxyphenylacetate degradation: 1, 0
- sedoheptulose bisphosphate bypass: 1, 0
- homospermidine biosynthesis: 1, 0
- L-lysine biosynthesis I: 1, 0
- methylglyoxal degradation VI: 1, 0
- superpathway of seleno-compound metabolism: 1, 0
- D-Arginine and D-ornithine metabolism: 1, 0
- lactose degradation II: 1, 0
- galactitol degradation: 1, 0
- Polycyclic aromatic hydrocarbon degradation: 1, 0
- Chlorocyclohexane and chlorobenzene degradation: 1, 0
- Dioxin degradation: 1, 0
- poly(ribitol phosphate) wall teichoic acid biosynthesis I (B. subtilis): 1, 0
- Biosynthesis of ansamycins: 1, 0
- Caprolactam degradation: 1, 0
- Metabolism of xenobiotics by cytochrome P450: 1, 0
- colanic acid building blocks biosynthesis: 1, 0
- kojibiose degradation: 1, 0
- long-chain fatty acid activation: 1, 0
- N-Glycan biosynthesis: 1, 0
- S-adenosyl-L-methionine cycle I: 1, 0
- UREA CYCLE: 1, 0
- vancomycin resistance I: 1, 0
- Biosynthesis of unsaturated fatty acids: 1, 0
- enterobacterial common antigen biosynthesis: 1, 0
- superpathway of cytosolic glycolysis (plants), pyruvate dehydrogenase and TCA cycle: 1, 0
- palmitate biosynthesis I (animals and fungi): 1, 0
- superpathway of branched chain amino acid biosynthesis: 1, 0
- spermine and spermidine degradation I: 1, 0
- superpathway of phospholipid biosynthesis I (bacteria): 1, 0
- fructoselysine and psicoselysine degradation: 1, 0
- Flavone and flavonol biosynthesis: 1, 0
- 1,5-anhydrofructose degradation: 1, 0
- sulfide oxidation III (persulfide dioxygenase): 1, 0
- ketogluconate metabolism: 1, 0
- ATP biosynthesis: 1, 0
- L-leucine degradation I: 1, 0

Biomass reaction Biomass_Bacteria: 54.613 H2O + 59.98 ATP + 0.001787 NAD + 4.5e-05 NADH + 0.000335 NADPH + 0.000112 NADP + 0.000168 CoA + 0.01128 NH3 + 0.000223 FAD + 0.000223 Pyridoxal phosphate + 0.000223 S-Adenosyl-L-methionine + 0.000279 Acetyl-CoA + 0.2557 L-Glutamate + 0.000223 Heme + 0.003008 Mn2+ + 0.5953 Glycine + 0.003008 Zn2+ + 0.4991 L-Alanine + 0.2091 GTP + 0.3334 L-Lysine + 0.2342 L-Aspartate + 0.000223 GSH + 0.00376 Sulfate + 0.2874 L-Arginine + 0.1298 CTP + 0.2557 L-Glutamine + 0.2097 L-Serine + 0.000223 TPP + 0.003008 Cu2+ + 0.1493 L-Methionine + 0.1401 UTP + 0.004512 Ca2+ + 0.05523 L-Tryptophan + 0.18 L-Phenylalanine + 0.134 L-Tyrosine + 3.1e-05 Malonyl-CoA + 9.8e-05 Succinyl-CoA + 0.08899 L-Cysteine + 0.000223 Tetrahydrofolate + 0.004512 Cl- + 0.4378 L-Leucine + 0.02481 dATP + 0.03327 Putrescine + 0.0921 L-Histidine + 0.000223 5-10-Methylenetetrahydrofolate + 0.2148 L-Proline + 0.2342 L-Asparagine + 0.003008 Co2+ + 0.4119 L-Valine + 0.2465 L-Threonine + 0.000223 10-Formyltetrahydrofolate + 0.000223 Chorismate + 0.000223 Riboflavin + 0.02561 dGTP + 0.007519 Mg + 0.006744 Spermidine + 0.2823 L-Isoleucine + 0.000223 5-Methyltetrahydrofolate + 0.02561 dCTP + 0.02481 TTP + 0.000223 Siroheme + 5.5e-05 Bactoprenyl diphosphate + 0.006767 Fe2+ + 0.006767 fe3 + 0.001345 two linked disacharide tripeptide murein units (uncrosslinked, middle of chain) + 0.000605 two disacharide linked murein units, tripeptide crosslinked tetrapeptide (A2pm->D-ala) (middle of chain) + 0.005381 two linked disacharide tetrapeptide murein units (uncrosslinked, middle of chain) + 0.005448 two disacharide linked murein units, tetrapeptide corsslinked tetrapeptide (A2pm->D-ala) (middle of chain) + 0.000673 three disacharide linked murein units (tetrapeptide crosslinked tetrapeptide (A2pm->D-ala) & tetrapeptide corsslinked tetrapeptide (A2pm->D-ala)) (middle of chain) => 59.81 ADP + 58.8062 Phosphate + 0.7498 PPi + 59.81 H+ + Biomass